A KEGG organism pathway
Organism: Sylvia atricapilla (blackcap) (Eukaryotes > Animals > Birds > Passeriformes)
Projected from a reference pathway through KEGG orthologs, so not all of it need apply to this organism.
Only part of this genome's gene assignments is listed here.

## Interactions and regulation (reference wiring, genes placed by orthology)
* GNAS activates ADCY1 group (ADCY1, ADCY2, ADCY5, ADCY6, ADCY7, ADCY8, ADCY9).
* ADCY1 group is linked to PRKACB via 3',5'-Cyclic AMP.
* PRKACB activates ATF4 by phosphorylation.
* GNA11/136373985 [GNAQ] activates PLCB4/PLCB1/PLCB2.
* PLCB4/PLCB1/PLCB2 is linked to ITPR1/ITPR2/ITPR3 via D-myo-Inositol 1,4,5-trisphosphate.
* PLCB4/PLCB1/PLCB2 is linked to PRKCA/PRKCB/PRKCD via Diacylglycerol.
* ITPR1/ITPR2/ITPR3 is linked to CALM2 group (CALM2, CALM1, CALML4, 136361996 [CALM]) via Calcium cation.
* CALM2 group activates CAMK2D group (CAMK2D, CAMK2G, CAMK2A, CAMK2B).
* PRKCA/PRKCB/PRKCD acts indirectly on MAP3K1 group (MAP3K1, MAP3K2, MAP3K3, MAP3K4, 136358095 [MAP3K3]), 136362574 [PLA2G4]/136362577 [PLA2G4]/136362586 [PLA2G4], PLD1 and SRC.
* PRKCA/PRKCB/PRKCD activates RAF1 by phosphorylation.
* MAP3K1 group activates MAP2K3/MAP2K6 by phosphorylation.
* MAP2K3/MAP2K6 activates MAPK11 group (MAPK11, MAPK12, MAPK13, MAPK14) by phosphorylation.
* SRC acts indirectly on CDC42.
* SRC activates EGFR by phosphorylation.
* SRC indirectly activates HRAS/KRAS/NRAS.
* CDC42 acts indirectly on MAP3K1.
* MAP3K1 activates MAP2K4 by phosphorylation.
* MAP2K4 activates MAPK10/MAPK8/MAPK9 by phosphorylation.
* MAPK10/MAPK8/MAPK9 activates JUN by phosphorylation.
* EGFR activates GRB2.
* GRB2 activates SOS1/SOS2.
* SOS1/SOS2 activates HRAS/KRAS/NRAS.
* HRAS/KRAS/NRAS activates RAF1.
* RAF1 activates MAP2K1/MAP2K2 by phosphorylation.
* MAP2K1/MAP2K2 activates MAPK1 by phosphorylation.
* MAPK1 activates EGR1 by phosphorylation.
* MMP2 activates HBEGF.
* HBEGF activates EGFR.

## Genes
* PLD1 (136365357): phospholipase D1/2 [K01115; EC 3.1.4.4]
* MMP2 (136366636): (RefSeq) 72 kDa type IV collagenase [K01398; EC 3.4.24.24]
* CALM2 (136359430): calmodulin [K02183]
* 136361996: calmodulin [K02183]
* CALM1 (136362942): calmodulin [K02183]
* CALML4 (136366764): calmodulin [K02183]
* PRKCA (136369494): classical protein kinase C alpha type [K02677; EC 2.7.11.13]
* HRAS (136362475): GTPase HRas [K02833]
* SOS1 (136359762): son of sevenless [K03099]
* SOS2 (136362714): son of sevenless [K03099]
* PRKACB (136364928): cAMP-dependent protein kinase catalytic subunit beta isoform X1 [K04345; EC 2.7.11.11]
* EGFR (136363444): epidermal growth factor receptor [K04361; EC 2.7.10.1]
* GRB2 (136369263): growth factor receptor-bound protein 2 [K04364]
* RAF1 (136366092): RAF proto-oncogene serine/threonine-protein kinase isoform X1 [K04366; EC 2.7.11.1]
* MAP2K1 (136366905): dual specificity mitogen-activated protein kinase kinase 1 [K04368; EC 2.7.12.2]
* MAP2K2 (136371752): dual specificity mitogen-activated protein kinase kinase 2 [K04369; EC 2.7.12.2]
* MAPK1 (136368917): mitogen-activated protein kinase 1 [K04371; EC 2.7.11.24]
* ATF4 (136361837): cyclic AMP-dependent transcription factor ATF-4 [K04374]
* CDC42 (136370778): cell division control protein 42 [K04393]
* MAP3K1 (136374098): mitogen-activated protein kinase kinase kinase 1 [K04416; EC 2.7.11.25]
* MAP3K2 (136363630): mitogen-activated protein kinase kinase kinase 2 [K04420; EC 2.7.11.25]
* 136358095: mitogen-activated protein kinase kinase kinase 3 [K04421; EC 2.7.11.25]
* MAP3K3 (136372313): mitogen-activated protein kinase kinase kinase 3 [K04421; EC 2.7.11.25]
* MAP3K4 (136359321): mitogen-activated protein kinase kinase kinase 4 [K04428; EC 2.7.11.25]
* MAP2K4 (136369358): mitogen-activated protein kinase kinase 4 [K04430; EC 2.7.12.2]
* MAP2K3 (136367943): mitogen-activated protein kinase kinase 3 [K04432; EC 2.7.12.2]
* MAP2K6 (136369469): mitogen-activated protein kinase kinase 6 [K04433; EC 2.7.12.2]
* MAPK10 (136360685): mitogen-activated protein kinase 10 isoform X1 [K04440; EC 2.7.11.24]
* MAPK8 (136364206): mitogen-activated protein kinase 8 isoform X1 [K04440; EC 2.7.11.24]
* MAPK9 (136367465): mitogen-activated protein kinase 9 isoform X1 [K04440; EC 2.7.11.24]
* MAPK11 (136360983): p38 MAP kinase [K04441; EC 2.7.11.24]
* MAPK12 (136361257): p38 MAP kinase [K04441; EC 2.7.11.24]
* MAPK13 (136371636): p38 MAP kinase [K04441; EC 2.7.11.24]
* MAPK14 (136371637): p38 MAP kinase [K04441; EC 2.7.11.24]
* JUN (136365098): transcription factor AP-1 [K04448]
* CAMK2D (136360795): calcium/calmodulin-dependent protein kinase (CaM kinase) II [K04515; EC 2.7.11.17]
* CAMK2G (136364262): calcium/calmodulin-dependent protein kinase (CaM kinase) II [K04515; EC 2.7.11.17]
* CAMK2A (136367494): calcium/calmodulin-dependent protein kinase (CaM kinase) II [K04515; EC 2.7.11.17]
* CAMK2B (136372563): calcium/calmodulin-dependent protein kinase (CaM kinase) II [K04515; EC 2.7.11.17]
* GNAS (136368596): guanine nucleotide-binding protein G(s) subunit alpha [K04632]
* 136373985: guanine nucleotide-binding protein G(q) subunit alpha-like [K04634]
* GNA11 (136371876): guanine nucleotide-binding protein subunit alpha-11 [K04635]
* CACNA1C (136361465): voltage-dependent calcium channel L type alpha-1C [K04850]
* CACNA1D (136365985): voltage-dependent calcium channel L type alpha-1D [K04851]
* CACNA1S (136371628): voltage-dependent calcium channel L type alpha-1S [K04857]
* ITPR1 (136366227): inositol 1,4,5-trisphosphate-gated calcium channel ITPR1 isoform X1 [K04958]
* ITPR2 (136361621): inositol 1,4,5-triphosphate receptor type 2 [K04959]
* ITPR3 (136371582): inositol 1,4,5-triphosphate receptor type 3 [K04960]
* FSHB (136363146): follitropin subunit beta [K05250]
* GNRH1 (136372651): gonadotropin-releasing hormone [K05252]
* SRC (136368404): tyrosine-protein kinase Src [K05704; EC 2.7.10.2]
* PLCB4 (136359679): phosphatidylinositol phospholipase C, beta [K05858; EC 3.1.4.11]
* PLCB1 (136359680): phosphatidylinositol phospholipase C, beta [K05858; EC 3.1.4.11]
* PLCB2 (136362282): phosphatidylinositol phospholipase C, beta [K05858; EC 3.1.4.11]
* PRKCD (136366040): protein kinase C delta type isoform X1 [K06068; EC 2.7.11.13]
* KRAS (136361624): GTPase KRas isoform X1 [K07827]
* NRAS (136371498): GTPase NRas [K07828]
* ADCY1 (136363707): adenylate cyclase 1 [K08041; EC 4.6.1.1]
* ADCY2 (136365938): adenylate cyclase 2 [K08042; EC 4.6.1.1]
* ADCY5 (136363660): adenylate cyclase 5 [K08045; EC 4.6.1.1]
* ADCY6 (136372800): adenylate cyclase 6 [K08046; EC 4.6.1.1]
* ADCY7 (136366652): adenylate cyclase 7 [K08047; EC 4.6.1.1]
* ADCY8 (136371854): adenylate cyclase 8 [K08048; EC 4.6.1.1]
* ADCY9 (136368107): adenylate cyclase 9 [K08049; EC 4.6.1.1]
* CGA (136358394): glycoprotein hormones alpha chain [K08522]
* HBEGF (136367368): heparin-binding EGF-like growth factor [K08523]
* EGR1 (136367674): early growth response protein 1 [K09203]
* 136362574: cytosolic phospholipase A2 beta-like [K16342; EC 3.1.1.4]
* 136362577: cytosolic phospholipase A2 epsilon-like [K16342; EC 3.1.1.4]
* 136362586: cytosolic phospholipase A2 epsilon-like [K16342; EC 3.1.1.4]
* PRKCB (136368019): classical protein kinase C beta type [K19662; EC 2.7.11.13]

Name of this pathway: GnRH signaling pathway - Sylvia atricapilla (blackcap)
KEGG pathway sati04912
Class: Organismal Systems > Endocrine system
